Pathway: Folate biosynthesis - Listeria seeligeri
KEGG pathway lsg00790
Organism: Listeria seeligeri (Prokaryotes > Bacteria > Bacilli > Listeria)
Derived from the reference map by orthology, which does not show that the pathway is active here.
Class: Metabolism > Metabolism of cofactors and vitamins

Molybdenum cofactor biosynthesis, GTP => molybdenum cofactor (module M00880, complete in this genome)
(1) GTP => (8S)-3',8-Cyclo-7,8-dihydroguanosine 5'-triphosphate. GTP + S-Adenosyl-L-methionine + Reduced acceptor <=> (8S)-3',8-Cyclo-7,8-dihydroguanosine 5'-triphosphate + 5'-Deoxyadenosine + L-Methionine + Acceptor (R09394, EC 4.1.99.22). Catalysed by GTP 3',8-cyclase: moaA (lse_0942).
(2) (8S)-3',8-Cyclo-7,8-dihydroguanosine 5'-triphosphate => Precursor Z. (8S)-3',8-Cyclo-7,8-dihydroguanosine 5'-triphosphate + H2O <=> Precursor Z + Diphosphate (R11372, EC 4.6.1.17). Catalysed by cyclic pyranopterin monophosphate synthase: moaC (lse_0941).
(3) Precursor Z => Molybdopterin. Precursor Z + 2 Thiocarboxy-[sulfur-carrier protein] <=> Molybdopterin + 2 Sulfur-carrier protein (R09395, EC 2.8.1.12). Catalysed by molybdopterin synthase catalytic subunit: moaE (lse_0939).
(4) Molybdopterin => Adenylated molybdopterin. ATP + Molybdopterin <=> Diphosphate + Adenylated molybdopterin (R09726, EC 2.7.7.75). Catalysed by molybdopterin adenylyltransferase: moaB (lse_0943).
(5) Adenylated molybdopterin => Molybdoenzyme molybdenum cofactor. Adenylated molybdopterin + Molybdate <=> Molybdoenzyme molybdenum cofactor + AMP + H2O (R09735, EC 2.10.1.1). Catalysed by molybdopterin molybdotransferase: moeA (lse_0937).

Tetrahydrofolate biosynthesis, GTP => THF (module M00126, partly present)
(1) GTP => Formamidopyrimidine nucleoside triphosphate. GTP + H2O <=> Formamidopyrimidine nucleoside triphosphate (R00428, EC 3.5.4.16). Catalysed by GTP cyclohydrolase IA: lse_1919.
(2) Formamidopyrimidine nucleoside triphosphate => 2,5-Diaminopyrimidine nucleoside triphosphate. Formamidopyrimidine nucleoside triphosphate + H2O <=> 2,5-Diaminopyrimidine nucleoside triphosphate + Formate (R05046, EC 3.5.4.16). Catalysed by GTP cyclohydrolase IA: lse_1919.
(3) 2,5-Diaminopyrimidine nucleoside triphosphate <=> 2,5-Diamino-6-(5'-triphosphoryl-3',4'-trihydroxy-2'-oxopentyl)-amino-4-oxopyrimidine (R05048, EC 3.5.4.16). Catalysed by GTP cyclohydrolase IA: lse_1919.
(4) 2,5-Diamino-6-(5'-triphosphoryl-3',4'-trihydroxy-2'-oxopentyl)-amino-4-oxopyrimidine => 7,8-Dihydroneopterin 3'-triphosphate. 7,8-Dihydroneopterin 3'-triphosphate + H2O <=> 2,5-Diamino-6-(5'-triphosphoryl-3',4'-trihydroxy-2'-oxopentyl)-amino-4-oxopyrimidine (R04639, EC 3.5.4.16). Catalysed by GTP cyclohydrolase IA: lse_1919.
(5) 7,8-Dihydroneopterin 3'-triphosphate => Dihydroneopterin phosphate. Reaction R04638. No gene is listed for this step.
(6) Dihydroneopterin phosphate => 7,8-Dihydroneopterin. Reaction R04621. No gene is listed for this step.
(7) 7,8-Dihydroneopterin => 6-(Hydroxymethyl)-7,8-dihydropterin. 7,8-Dihydroneopterin <=> Glycolaldehyde + 6-(Hydroxymethyl)-7,8-dihydropterin (R03504, EC 4.1.2.25). Catalysed by 7,8-dihydroneopterin aldolase/epimerase/oxygenase: folB (lse_0211).
(8) 6-(Hydroxymethyl)-7,8-dihydropterin => 6-Hydroxymethyl-7,8-dihydropterin diphosphate. ATP + 6-(Hydroxymethyl)-7,8-dihydropterin <=> AMP + 6-Hydroxymethyl-7,8-dihydropterin diphosphate (R03503, EC 2.7.6.3). Catalysed by 2-amino-4-hydroxy-6-hydroxymethyldihydropteridine diphosphokinase: folK (lse_0212).
(9) From the product of step 7: 6-(Hydroxymethyl)-7,8-dihydropterin => Dihydropteroate. 6-(Hydroxymethyl)-7,8-dihydropterin + 4-Aminobenzoate <=> Dihydropteroate + H2O (R03066, EC 2.5.1.15). Catalysed by dihydropteroate synthase: folP (lse_0210).
(10) From the product of step 8: 6-Hydroxymethyl-7,8-dihydropterin diphosphate => Dihydropteroate. 6-Hydroxymethyl-7,8-dihydropterin diphosphate + 4-Aminobenzoate <=> Diphosphate + Dihydropteroate (R03067, EC 2.5.1.15). Catalysed by dihydropteroate synthase: folP.
(11) Dihydropteroate => Dihydrofolate. ATP + Dihydropteroate + L-Glutamate <=> ADP + Orthophosphate + Dihydrofolate (R02237, EC 6.3.2.12, 6.3.2.17). Catalysed by dihydrofolate synthase / folylpolyglutamate synthase: folC (lse_1466).
(12) Dihydrofolate <=> Tetrahydrofolate. Tetrahydrofolate + NAD+ <=> Dihydrofolate + NADH + H+ (R00936, EC 1.5.1.3). Catalysed by dihydrofolate reductase: folA (lse_1857). Alternatively: Tetrahydrofolate + NADP+ <=> Dihydrofolate + NADPH + H+ (R00939, EC 1.5.1.3). Catalysed by dihydrofolate reductase: folA.

Further reactions
* 7,8-Dihydroneopterin => 7,8-Dihydroxanthopterin. 7,8-Dihydroneopterin + Oxygen <=> 7,8-Dihydroxanthopterin + Formate + Glycolaldehyde (R11037, EC 1.13.11.81). Catalysed by 7,8-dihydroneopterin aldolase/epimerase/oxygenase: folB.
* 7,8-Dihydroneopterin <=> 7,8-Dihydromonapterin (R11073, EC 5.1.99.8). Catalysed by 7,8-dihydroneopterin aldolase/epimerase/oxygenase: folB.
* Dihydrofolate <=> Folate. Dihydrofolate + NAD+ <=> Folate + NADH + H+ (R02235, EC 1.5.1.3). Catalysed by dihydrofolate reductase: folA.
* Folate => Tetrahydrofolate. Tetrahydrofolate + 2 NAD+ <=> Folate + 2 NADH + 2 H+ (R00937, EC 1.5.1.3). Catalysed by dihydrofolate reductase: folA.
* Tetrahydrofolate <=> THF-L-glutamate. ATP + Tetrahydrofolate + L-Glutamate <=> ADP + Orthophosphate + THF-L-glutamate (R00942, EC 6.3.2.17). Catalysed by dihydrofolate synthase / folylpolyglutamate synthase: folC.
* Folate => Tetrahydrofolate. Tetrahydrofolate + 2 NADP+ <=> Folate + 2 NADPH + 2 H+ (R00940, EC 1.5.1.3). Catalysed by dihydrofolate reductase: folA.
* Dihydrofolate <=> Folate. Dihydrofolate + NADP+ <=> Folate + NADPH + H+ (R02236, EC 1.5.1.3). Catalysed by dihydrofolate reductase: folA.
* 7,8-Dihydrobiopterin => Tetrahydrobiopterin. Tetrahydrobiopterin + NADP+ <=> 7,8-Dihydrobiopterin + NADPH + H+ (R11765, EC 1.5.1.3). Catalysed by dihydrofolate reductase: folA.
* Molybdoenzyme molybdenum cofactor => Guanylyl molybdenum cofactor. Molybdoenzyme molybdenum cofactor + GTP <=> Guanylyl molybdenum cofactor + Diphosphate (R11581, EC 2.7.7.77). Catalysed by molybdenum cofactor guanylyltransferase: lse_0933.
* Chorismate => 4-Amino-4-deoxychorismate. Chorismate + L-Glutamine <=> 4-Amino-4-deoxychorismate + L-Glutamate (R01716, EC 2.6.1.85). Catalysed by para-aminobenzoate synthetase / 4-amino-4-deoxychorismate lyase: pabB (lse_2663).
* 4-Amino-4-deoxychorismate => 4-Aminobenzoate. 4-Amino-4-deoxychorismate <=> 4-Aminobenzoate + Pyruvate (R05553, EC 4.1.3.38). Catalysed by para-aminobenzoate synthetase / 4-amino-4-deoxychorismate lyase: pabB.
* THF-polyglutamate <=> THF-polyglutamate. ATP + THF-polyglutamate(n) + L-Glutamate <=> ADP + Orthophosphate + THF-polyglutamate(n+1) (R04241, EC 6.3.2.17). Catalysed by dihydrofolate synthase / folylpolyglutamate synthase: folC.

Modules complete in this genome
* Molybdenum cofactor biosynthesis, GTP => molybdenum cofactor (M00880)
